# OR8D1
Organism: Homo sapiens
Evidence: text mining, prediction, high-throughput screens or automatic expansion of pathway diagrams; not curated as such by hand
Identifier: Q8WZ84
Protein name: Olfactory receptor 8D1

Text-mined or predicted regulation:
- Transcription factors without a cited paper, each regulates transcription of OR8D1: FOS [PAZAR, DoRothEA confidence D]

Intercellular roles and location: cell surface, plasma membrane, receptor, transmembrane